Path2Models BMID000000141525: Reactions with no subsystem
Organism: Daphnia pulex
1 reaction.

reaction | equation | compartment | EC | gene rule | PMID
biomass_reaction | L-leucine + thymidine 5'-(tetrahydrogen triphosphate) + 3bd2c073_2c4c_424c_8e59_0800eb3e2f90 + L-proline + L-asparagine + L-glutamic acid + 2'-deoxyadenosine 5'-(tetrahydrogen triphosphate) + L-arginine + L-tryptophan + L-methionine + L-alanine + L-lysine + L-histidine + L-serine + adenosine 5'-(tetrahydrogen triphosphate) + L-Aspartic acid + 2'-deoxyguanosine 5'-(tetrahydrogen triphosphate) + 2'-deoxycytidine 5'-(tetrahydrogen triphosphate) + L-glutamine + L-cysteine + L-valine + L-isoleucine + L-threonine + L-tyrosine + PHENYLALANINE + aminoacetic acid <=> biomass | intracellular | - | - | -